Glycolysis in Plasmodium vivax Sal-1

Class: Carbohydrate degradation. Proteins placed by automatic annotation (unreviewed entries).

Sub-pathway: D-glyceraldehyde 3-phosphate and glycerone phosphate from D-glucose
Step 2 of 4: glucose-6-phosphate isomerase (EC 5.3.1.9). Genes: pgi (PVX_084735, A5K0P0)
  alpha-D-glucose 6-phosphate = beta-D-fructose 6-phosphate [RHEA:11816]
Step 3 of 4: 6-phosphofructokinase (EC 2.7.1.11); diphosphate--fructose-6-phosphate 1-phosphotransferase (EC 2.7.1.90). Genes: PVX_099200 (A5K6M2)
  beta-D-fructose 6-phosphate + ATP = beta-D-fructose 1,6-bisphosphate + ADP + H(+) [RHEA:16109]
  beta-D-fructose 6-phosphate + diphosphate = beta-D-fructose 1,6-bisphosphate + phosphate + H(+) [RHEA:13613]
Step 4 of 4: fructose-bisphosphate aldolase (EC 4.1.2.13). Genes: PVX_118255 (A5K3W3)
  beta-D-fructose 1,6-bisphosphate = D-glyceraldehyde 3-phosphate + dihydroxyacetone phosphate [RHEA:14729]

Sub-pathway: D-glyceraldehyde 3-phosphate from glycerone phosphate
Step 1 of 1: triose-phosphate isomerase (EC 5.3.1.1). Genes: PVX_118495 (A5K411), PVX_095295 (A5K7N9)
  D-glyceraldehyde 3-phosphate = dihydroxyacetone phosphate [RHEA:18585]

Sub-pathway: pyruvate from D-glyceraldehyde 3-phosphate
Step 4 of 5: phosphopyruvate hydratase (EC 4.2.1.11). Genes: PVX_095015 (A5K7I5)
  (2R)-2-phosphoglycerate = phosphoenolpyruvate + H2O [RHEA:10164]
Step 5 of 5: pyruvate kinase (EC 2.7.1.40). Genes: PVX_114445 (A5K2A0)
  pyruvate + ATP = phosphoenolpyruvate + ADP + H(+) [RHEA:18157]

Not placed at a step:
Other members. Genes: PVX_092035 (A5K4U5), PVX_110905 (A5KDT6)
